Pathway: D-Amino acid metabolism - Sporomusa rhizae
KEGG pathway srha00470
Organism: Sporomusa rhizae (Prokaryotes > Bacteria > other Bacillota > Sporomusa)
Genes are placed on KEGG's reference pathway by orthology. The organism may not use every step.
Only part of this genome's gene assignments is listed here.
Class: Metabolism > Metabolism of other amino acids

Reactions:
D-Ornithine <=> (2R,4S)-2,4-Diaminopentanoate (R02461, EC 5.4.3.5). Catalysed by D-ornithine 4,5-aminomutase subunit alpha: oraS (SRRS_01240).
D-Alanine => D-Alanyl-D-alanine. ATP + 2 D-Alanine <=> ADP + Orthophosphate + D-Alanyl-D-alanine (R01150, EC 6.3.2.4). Catalysed by D-alanine-D-alanine ligase: ddlA (SRRS_52950).
